Glutamate metabolism in Bizionia echini DSM 23925
Subsystem of EMBL GEMs Bizionia echini DSM 23925, a genome-scale metabolic model of Bizionia echini DSM 23925. It holds 5 reactions and 6 genes.
The model file names no subsystems; reactions are grouped by the subsystem or pathway that their identifiers have in BiGG, VMH, KEGG or MetaCyc, so a group may be only a fragment of its pathway.

1. Glutaminase (GLUNpp), EC 6.3.5.5
   L-Glutamine + H2O → L-Glutamate + Ammonium  (periplasm)
   Genes: WP_092206501.1

2. Glutamine synthetase (GLNS), EC 6.3.1.2
   ATP + L-Glutamate + Ammonium → ADP + L-Glutamine + H+ + Phosphate  (cytosol)
   Genes: WP_092209136.1

3. Glutaminase (GLUN), EC 6.3.5.5
   L-Glutamine + H2O → L-Glutamate + Ammonium  (cytosol)
   Genes: WP_092207464.1

4. Glutamate dehydrogenase  NAD (GLUDxi), EC 1.4.1.4
   L-Glutamate + H2O + NAD+ → 2-Oxoglutarate + H+ + NADH + Ammonium  (cytosol)
   Genes: WP_092206059.1 or WP_092208512.1

5. Glutamate dehydrogenase (NADP) (GLUDy), EC 1.4.1.4
   L-Glutamate + H2O + NADP+ ⇌ 2-Oxoglutarate + H+ + NADPH + Ammonium  (cytosol)
   Genes: WP_092206059.1 or WP_092209116.1

Genes: WP_092209136.1, WP_092206059.1, WP_092208512.1, WP_092209116.1, WP_092207464.1, WP_092206501.1